Folate transport and metabolism - Pasteurella canis
KEGG pathway pcai04981
Organism: Pasteurella canis (Prokaryotes > Bacteria > other Gammaproteobacteria > Pasteurella)
Derived from the reference map by orthology, which does not show that the pathway is active here.
Class: Organismal Systems > Digestive system

Genes:
* K7G93_001417: 5-formyltetrahydrofolate cyclo-ligase [K01934; EC 6.3.3.2]
* folA (K7G93_001372): type 3 dihydrofolate reductase [K00287; EC 1.5.1.3]
* K7G93_000268: serine hydroxymethyltransferase [K00600; EC 2.1.2.1]
* K7G93_000132: thymidylate synthase [K00560; EC 2.1.1.45]
* metH (K7G93_001185): methionine synthase [K00548; EC 2.1.1.13]
